Organism: Corallococcus coralloides DSM 2259. Proteins placed by automatic annotation (unreviewed entries).

Member: demethylmenaquinone methyltransferase (EC 2.1.1.163). Genes: ubiE (COCOR_04518, H8MGP1)
  a 2-demethylmenaquinol + S-adenosyl-L-methionine = a menaquinol + S-adenosyl-L-homocysteine + H(+) [RHEA:42640]

Pathway: ubiquinone biosynthesis (cofactor biosynthesis) in Corallococcus coralloides DSM 2259.
